Atp5mj
Organism: Mus musculus (translated from human by orthology)
Evidence: text mining, prediction, high-throughput screens or automatic expansion of pathway diagrams; not curated as such by hand
Identifier: P56379
Protein name: ATP synthase F(0) complex subunit j, mitochondrial

Text-mined or predicted regulation:
- Transcription factors without a cited paper, each regulates transcription of Atp5mj: Cebpa, E2f1, Egr1, Esr1, Ets1, Foxp1, Hnf4a, Stat1, Tfap2c [PAZAR, DoRothEA confidence D]; Ctcf [ENCODE-proximal, PAZAR, DoRothEA confidence D]; E2f4 [HOCOMOCO, PAZAR, DoRothEA confidence C]